O-Antigen nucleotide sugar biosynthesis - Flavihumibacter rivuli
KEGG pathway flv00541
Organism: Flavihumibacter rivuli (Prokaryotes > Bacteria > Bacteroidota > Flavihumibacter)
Derived from the reference map by orthology, which does not show that the pathway is active here.
Class: Metabolism > Glycan biosynthesis and metabolism

ADP-LDmanHep biosynthesis, sedoheptulose-7P => ADP-LDmanHep (module M00064, complete in this genome):
1) Sedoheptulose 7-phosphate <=> D-glycero-beta-D-manno-Heptose 7-phosphate (R05645, EC 5.3.1.28). Catalysed by D-sedoheptulose 7-phosphate isomerase: KJS94_04960.
2) D-glycero-beta-D-manno-Heptose 7-phosphate => D-glycero-beta-D-manno-Heptose 1,7-bisphosphate. ATP + D-glycero-beta-D-manno-Heptose 7-phosphate <=> ADP + D-glycero-beta-D-manno-Heptose 1,7-bisphosphate (R05646, EC 2.7.1.167). Catalysed by D-glycero-beta-D-manno-heptose-7-phosphate kinase: KJS94_07915.
3) D-glycero-beta-D-manno-Heptose 1,7-bisphosphate => D-glycero-beta-D-manno-Heptose 1-phosphate. D-glycero-beta-D-manno-Heptose 1,7-bisphosphate + H2O <=> D-glycero-beta-D-manno-Heptose 1-phosphate + Orthophosphate (R05647, EC 3.1.3.82). Catalysed by D-glycero-D-manno-heptose 1,7-bisphosphate phosphatase: KJS94_04955.
4) D-glycero-beta-D-manno-Heptose 1-phosphate => ADP-D-glycero-beta-D-manno-heptose. ATP + D-glycero-beta-D-manno-Heptose 1-phosphate <=> Diphosphate + ADP-D-glycero-beta-D-manno-heptose (R05644, EC 2.7.7.70). Catalysed by D-glycero-beta-D-manno-heptose 1-phosphate adenylyltransferase: rfaE2 (KJS94_06315).
5) ADP-D-glycero-beta-D-manno-heptose <=> ADP-L-glycero-beta-D-manno-heptose (R05176, EC 5.1.3.20). Catalysed by ADP-L-glycero-D-manno-heptose 6-epimerase: rfaD (KJS94_07675).

CMP-KDO biosynthesis, ribulose-5P => CMP-KDO (module M00063, complete in this genome):
1) D-Ribulose 5-phosphate <=> D-Arabinose 5-phosphate. D-Arabinose 5-phosphate <=> D-Ribulose 5-phosphate (R01530, EC 5.3.1.13). Catalysed by arabinose-5-phosphate isomerase: KJS94_13445.
2) D-Arabinose 5-phosphate => 3-Deoxy-D-manno-octulosonate 8-phosphate. 3-Deoxy-D-manno-octulosonate 8-phosphate + Orthophosphate <=> Phosphoenolpyruvate + D-Arabinose 5-phosphate + H2O (R03254, EC 2.5.1.55). Catalysed by 2-dehydro-3-deoxyphosphooctonate aldolase (KDO 8-P synthase): kdsA (KJS94_02500).
3) 3-Deoxy-D-manno-octulosonate 8-phosphate => 3-Deoxy-D-manno-octulosonate. 3-Deoxy-D-manno-octulosonate 8-phosphate + H2O <=> 3-Deoxy-D-manno-octulosonate + Orthophosphate (R03350, EC 3.1.3.45). Catalysed by 3-deoxy-D-manno-octulosonate 8-phosphate phosphatase (KDO 8-P phosphatase): KJS94_05055.
4) 3-Deoxy-D-manno-octulosonate => CMP-3-deoxy-D-manno-octulosonate. CTP + 3-Deoxy-D-manno-octulosonate <=> Diphosphate + CMP-3-deoxy-D-manno-octulosonate (R03351, EC 2.7.7.38). Catalysed by 3-deoxy-manno-octulosonate cytidylyltransferase (CMP-KDO synthetase): kdsB (KJS94_13320).

dTDP-L-Rha biosynthesis, Glc-1P => dTDP-L-Rha (module M00793, complete in this genome):
1) D-Glucose 1-phosphate => dTDP-glucose. dTTP + D-Glucose 1-phosphate <=> Diphosphate + dTDP-glucose (R02328, EC 2.7.7.24). Catalysed by glucose-1-phosphate thymidylyltransferase: rfbA (KJS94_17000), KJS94_18145.
2) dTDP-glucose => dTDP-4-oxo-6-deoxy-D-glucose. dTDP-glucose <=> dTDP-4-oxo-6-deoxy-D-glucose + H2O (R06513, EC 4.2.1.46). Catalysed by dTDP-glucose 4,6-dehydratase: rfbB (KJS94_08185), KJS94_08195.
3) dTDP-4-oxo-6-deoxy-D-glucose <=> dTDP-4-dehydro-beta-L-rhamnose (R06514, EC 5.1.3.13). Catalysed by dTDP-4-dehydrorhamnose 3,5-epimerase: rfbC (KJS94_08180).
4) dTDP-4-dehydro-beta-L-rhamnose => dTDP-L-rhamnose. dTDP-L-rhamnose + NADP+ <=> dTDP-4-dehydro-beta-L-rhamnose + NADPH + H+ (R02777, EC 1.1.1.133). Catalysed by dTDP-4-dehydrorhamnose reductase: KJS94_04255, rfbD (KJS94_08175).

GDP-L-Fuc biosynthesis, GDP-Man => GDP-L-Fuc (module M01016, complete in this genome):
1) GDP-mannose => GDP-4-dehydro-6-deoxy-D-mannose. GDP-mannose <=> GDP-4-dehydro-6-deoxy-D-mannose + H2O (R00888, EC 4.2.1.47). Catalysed by GDPmannose 4,6-dehydratase: gmd (KJS94_16600).
2) GDP-4-dehydro-6-deoxy-D-mannose => GDP-L-fucose. GDP-L-fucose + NADP+ <=> GDP-4-dehydro-6-deoxy-D-mannose + NADPH + H+ (R05692, EC 1.1.1.271). Catalysed by GDP-L-fucose synthase: KJS94_16605.

UDP-ManNAc3NAcA biosynthesis, UDP-GlcNAc => UDP-ManNAc3NAcA (module M01035, partly present):
1) UDP-N-acetyl-alpha-D-glucosamine => UDP-N-acetyl-2-amino-2-deoxy-D-glucuronate. UDP-N-acetyl-alpha-D-glucosamine + 2 NAD+ + H2O <=> UDP-N-acetyl-2-amino-2-deoxy-D-glucuronate + 2 NADH + 2 H+ (R00421, EC 1.1.1.136). Catalysed by UDP-N-acetyl-D-glucosamine/UDP-N-acetyl-D-galactosamine dehydrogenase: KJS94_08190.
2) UDP-N-acetyl-2-amino-2-deoxy-D-glucuronate => UDP-2-acetamido-2-deoxy-alpha-D-ribo-hex-3-uluronate. UDP-N-acetyl-2-amino-2-deoxy-D-glucuronate + NAD+ <=> UDP-2-acetamido-2-deoxy-alpha-D-ribo-hex-3-uluronate + NADH + H+ (R10140, EC 1.1.1.335). Catalysed by UDP-N-acetyl-2-amino-2-deoxyglucuronate dehydrogenase: KJS94_04580, KJS94_16535.
3) UDP-2-acetamido-2-deoxy-alpha-D-ribo-hex-3-uluronate => UDP-2-acetamido-3-amino-2,3-dideoxy-alpha-D-glucuronate. UDP-2-acetamido-2-deoxy-alpha-D-ribo-hex-3-uluronate + L-Glutamate <=> UDP-2-acetamido-3-amino-2,3-dideoxy-alpha-D-glucuronate + 2-Oxoglutarate (R10141, EC 2.6.1.98). Catalysed by UDP-2-acetamido-2-deoxy-ribo-hexuluronate aminotransferase: KJS94_08205.
4) UDP-2-acetamido-3-amino-2,3-dideoxy-alpha-D-glucuronate => UDP-2,3-diacetamido-2,3-dideoxy-alpha-D-glucuronate. Acetyl-CoA + UDP-2-acetamido-3-amino-2,3-dideoxy-alpha-D-glucuronate <=> CoA + UDP-2,3-diacetamido-2,3-dideoxy-alpha-D-glucuronate (R10100, EC 2.3.1.201). Catalysed by UDP-2-acetamido-3-amino-2,3-dideoxy-glucuronate N-acetyltransferase: KJS94_16455.
5) UDP-2,3-diacetamido-2,3-dideoxy-alpha-D-glucuronate => UDP-2,3-diacetamido-2,3-dideoxy-alpha-D-mannuronate. Reaction R09600. No gene is listed for this step.

GDP-DDmanHep biosynthesis, sedoheptulose-7P => GDP-DDmanHep (module M01028, partly present):
1) Sedoheptulose 7-phosphate <=> D-glycero-alpha-D-manno-Heptose 7-phosphate (R09769, EC 5.3.1.28). Catalysed by D-sedoheptulose 7-phosphate isomerase: KJS94_04960.
2) D-glycero-alpha-D-manno-Heptose 7-phosphate => D-glycero-alpha-D-manno-Heptose 1,7-bisphosphate. Reaction R09770. No gene is listed for this step.
3) D-glycero-alpha-D-manno-Heptose 1,7-bisphosphate => D-glycero-alpha-D-manno-Heptose 1-phosphate. D-glycero-alpha-D-manno-Heptose 1,7-bisphosphate + H2O <=> D-glycero-alpha-D-manno-Heptose 1-phosphate + Orthophosphate (R09771, EC 3.1.3.83). Catalysed by D-glycero-D-manno-heptose 1,7-bisphosphate phosphatase: KJS94_04955.
4) D-glycero-alpha-D-manno-Heptose 1-phosphate => GDP-D-glycero-alpha-D-manno-heptose. Reaction R09772. No gene is listed for this step.

Further reactions:
UDP-glucose => UDP-glucuronate. UDP-glucose + H2O + 2 NAD+ <=> UDP-glucuronate + 2 NADH + 2 H+ (R00286, EC 1.1.1.22). Catalysed by UDPglucose 6-dehydrogenase: KJS94_08200.
UDP-N-acetyl-D-galactosamine => UDP-N-acetyl-D-galactosaminuronic acid. UDP-N-acetyl-D-galactosamine + 2 NAD+ + H2O <=> UDP-N-acetyl-D-galactosaminuronic acid + 2 NADH + 2 H+ (R06894, EC 1.1.1.-). Catalysed by UDP-N-acetyl-D-glucosamine/UDP-N-acetyl-D-galactosamine dehydrogenase: KJS94_08190.
D-Mannose 1-phosphate <=> GDP-mannose. GTP + D-Mannose 1-phosphate <=> Diphosphate + GDP-mannose (R00885, EC 2.7.7.13). Catalysed by mannose-1-phosphate guanylyltransferase: KJS94_13440.

Compounds on the reference map, across all species:
UDP-glucose; UDP-N-acetyl-alpha-D-glucosamine; GDP-mannose; D-Glucose 1-phosphate; CMP-N-acetylneuraminate; UDP-glucuronate; D-Ribulose 5-phosphate; UDP-N-acetyl-D-galactosamine; N-Acetylneuraminate; D-Mannose 6-phosphate; GDP-L-fucose; CDP-glucose; D-Mannose 1-phosphate; N-Acetyl-D-mannosamine; dTDP-4-dehydro-beta-L-rhamnose; dTDP-glucose; Ferricytochrome b5; Ferrocytochrome b5; D-Arabinose 5-phosphate; UDP-N-acetyl-D-mannosamine; 3-Deoxy-D-manno-octulosonate; CDP-4-dehydro-6-deoxy-D-glucose; GDP-4-dehydro-6-deoxy-D-mannose; CDP-abequose; UDP-L-rhamnose; UDP-L-iduronate; GDP-6-deoxy-D-talose; GDP-6-deoxy-D-mannose; dTDP-6-deoxy-beta-L-talose; dTDP-L-rhamnose; N-Glycoloyl-neuraminate; CDP-3,6-dideoxy-D-glucose; CDP-3,6-dideoxy-D-mannose; CMP-N-glycoloylneuraminate; UDP-4-dehydro-6-deoxy-D-glucose; CMP-3-deoxy-D-manno-octulosonate; N-Acetyl-D-mannosamine 6-phosphate; dTDP-4-amino-4,6-dideoxy-D-glucose; CDP-4-dehydro-3,6-dideoxy-D-glucose; dTDP-4-amino-4,6-dideoxy-D-galactose; 3-Deoxy-D-manno-octulosonate 8-phosphate; N-Acetyl-alpha-D-glucosamine 1-phosphate; UDP-N-acetyl-2-amino-2-deoxy-D-glucuronate; UDP-2-acetamido-4-dehydro-2,6-dideoxyglucose; UDP-2-acetamido-4-amino-2,4,6-trideoxy-alpha-D-glucose; Sedoheptulose 7-phosphate; dTDP-4-acetamido-4,6-dideoxy-D-glucose; UDP-N-acetyl-D-mannosaminouronate; N-Acetylneuraminate 9-phosphate; ADP-D-glycero-beta-D-manno-heptose; ADP-L-glycero-beta-D-manno-heptose; dTDP-D-fucose; D-glycero-beta-D-manno-Heptose 7-phosphate; D-glycero-beta-D-manno-Heptose 1-phosphate; D-glycero-beta-D-manno-Heptose 1,7-bisphosphate; dTDP-4-oxo-6-deoxy-D-glucose; dTDP-3-oxo-6-deoxy-D-glucose; dTDP-3-amino-3,6-dideoxy-D-glucose; UDP-N-acetyl-D-galactosaminuronic acid; UDP-L-Ara4N; UDP-L-Ara4FN; UDP-L-Ara4O; Undecaprenyl phosphate alpha-L-Ara4FN; Undecaprenyl phosphate alpha-L-Ara4N; CDP-4-dehydro-3,6-dideoxy-D-glucose epimer; CDP-ascarylose; UDP-4-keto-rhamnose; UDP-2,3-diacetamido-2,3-dideoxy-alpha-D-glucuronate; UDP-2,3-diacetamido-2,3-dideoxy-alpha-D-mannuronate; UDP-2-acetamido-2,6-dideoxy-beta-L-arabino-hexos-4-ulose; D-glycero-alpha-D-manno-Heptose 7-phosphate; D-glycero-alpha-D-manno-Heptose 1,7-bisphosphate; D-glycero-alpha-D-manno-Heptose 1-phosphate; GDP-D-glycero-alpha-D-manno-heptose; dTDP-3-amino-3,6-dideoxy-alpha-D-galactopyranose; dTDP-3-dehydro-6-deoxy-alpha-D-galactopyranose; UDP-4-amino-4,6-dideoxy-N-acetyl-beta-L-altrosamine; UDP-2,4-bis(acetamido)-2,4,6-trideoxy-beta-L-altropyranose; 2,4-Bis(acetamido)-2,4,6-trideoxy-beta-L-altropyranose; Pseudaminic acid; CMP-pseudaminic acid; dTDP-3-acetamido-3,6-dideoxy-alpha-D-galactopyranose; UDP-N,N'-diacetylbacillosamine; UDP-2-acetamido-3-amino-2,3-dideoxy-alpha-D-glucuronate; UDP-2-acetamido-2-deoxy-alpha-D-ribo-hex-3-uluronate; dTDP-4-acetamido-4,6-dideoxy-alpha-D-galactose; N,N'-Diacetyllegionaminate; CMP-N,N'-diacetyllegionaminate; 2,4-Diacetamido-2,4,6-trideoxy-D-mannopyranose; GDP-4-dehydro-3,6-dideoxy-alpha-D-mannose; GDP-beta-L-colitose; GDP-4-amino-4,6-dideoxy-alpha-D-mannose; GDP-4-acetamido-4,6-dideoxy-alpha-D-mannose; dTDP-alpha-D-fucofuranose; UDP-2-acetamido-2,6-dideoxy-beta-L-talose; UDP-2-acetamido-2,6-dideoxy-beta-L-lyxo-4-hexulose; UDP-N-acetyl-beta-L-fucosamine; 3-Deoxy-D-glycero-D-galacto-non-2-ulopyranosonate; 3-Deoxy-D-glycero-D-galacto-non-2-ulopyranosonate 9-phosphate; CMP-3-deoxy-D-glycero-D-galacto-non-2-ulopyranosonate; UDP-2-acetamido-2-deoxy-alpha-D-galacturonamide; UDP-2,3-dideoxy-2-acetamido-3-acetamidino-alpha-D-mannuronic acid; UDP-2-acetamido-4-(D-alanylamino)-2,4,6-trideoxy-alpha-D-glucopyranose; UDP-2-acetamido-4-(D-alanylamino)-2,4,6-trideoxy-alpha-D-mannopyranose; 2-Acetamido-4-(D-alanylamino)-2,4,6-trideoxy-D-mannopyranose; 5-N-Acetyl-7-N-(D-alanyl)-legionaminic acid; CMP-5-N-acetyl-7-N-(D-alanyl)-legionaminic acid; UDP-2,4-diacetamido-2,4,6-trideoxy-beta-L-idose; UDP-2,4-diacetamido-2,4,6-trideoxy-beta-L-gulose; 2,4-Diacetamido-2,4,6-trideoxy-beta-L-gulose; 5,7-Diacetamido-3,5,7,9-tetradeoxy-L-glycero-D-galacto-non-2-ulosonic acid; CMP-5,7-diacetamido-3,5,7,9-tetradeoxy-L-glycero-D-galacto-non-2-ulosonic acid; dTDP-3-acetamido-3,6-dideoxy-alpha-D-glucose; UDP-2-acetamido-2,6-dideoxy-alpha-D-galactose; UDP-2-acetamido-2,6-dideoxy-alpha-D-glucose; UDP-2,6-dideoxy-2-acetamidino-beta-L-galactose; UDP-4-amino-4,6-dideoxy-N-acetyl-beta-L-idosamine; GDP-N-formyl-alpha-D-perosamine; UDP-2-acetamido-4-amino-2,4,6-trideoxy-D-galactose; UDP-2-acetamido-2-deoxy-L-altruronic acid; UDP-N-acetyl-alpha-D-xylosamine; UDP-yelosamine

Modules complete in this genome:
CMP-KDO biosynthesis, ribulose-5P => CMP-KDO (M00063)
ADP-LDmanHep biosynthesis, sedoheptulose-7P => ADP-LDmanHep (M00064)
dTDP-L-Rha biosynthesis, Glc-1P => dTDP-L-Rha (M00793)
GDP-L-Fuc biosynthesis, GDP-Man => GDP-L-Fuc (M01016)

Related pathways:
Pentose phosphate pathway; Fructose and mannose metabolism; Amino sugar and nucleotide sugar metabolism; Lipopolysaccharide biosynthesis
